Glycerophospholipid metabolism in Methylobacter tundripaludum SV96
Subsystem of EMBL GEMs Methylobacter tundripaludum SV96, a genome-scale metabolic model of Methylobacter tundripaludum SV96. It holds 147 reactions and 21 genes.
The model file names no subsystems; reactions are grouped by the subsystem or pathway that their identifiers have in BiGG, VMH, KEGG or MetaCyc, so a group may be only a fragment of its pathway.

1. Acyl-(acyl carrier protein):phosphate acyltransferase (C12:0)
   Dodecanoyl-ACP (n-C12:0ACP) + H+ + Phosphate → Acyl carrier protein + Dodecanoly-phosphate (n-C12:0)  (cytosol)
   Genes: WP_006890000.1 or (WP_006890000.1 and WP_006890004.1)

2. Acyl-phosphate:glycerol-3-phosphate acyltransferase (C12:0)
   Dodecanoly-phosphate (n-C12:0) + Glycerol 3-phosphate → 1-dodecanoyl-sn-glycerol 3-phosphate + H+ + Phosphate  (cytosol)
   Genes: WP_006890756.1

3. 1-tetradecanoyl-sn-glycerol 3-phosphate O-acyltransferase (n-C12:0), EC 2.3.1.51
   1-dodecanoyl-sn-glycerol 3-phosphate + Dodecanoyl-ACP (n-C12:0ACP) → Acyl carrier protein + 1,2-didodecanoyl-sn-glycerol 3-phosphate  (cytosol)
   Genes: WP_006893191.1 or WP_006893465.1

4. CDP-diacylglycerol synthetase (n-C12:0), EC 2.7.7.41
   CTP + H+ + 1,2-didodecanoyl-sn-glycerol 3-phosphate → CDP-1,2-didodecanoylglycerol + Diphosphate  (cytosol)
   Genes: WP_006889949.1

5. Phosphatidylglycerol synthase (n-C12:0), EC 2.7.8.5
   CDP-1,2-didodecanoylglycerol + Glycerol 3-phosphate → CMP + H+ + Phosphatidylglycerophosphate (didodecanoyl, n-C12:0)  (cytosol)
   Genes: WP_006889935.1

6. Phosphatidylglycerol phosphate phosphatase (n-C14:0), EC 3.1.3.27
   H2O + Phosphatidylglycerophosphate (didodecanoyl, n-C12:0) → Phosphatidylglycerol (didodecanoyl, n-C12:0) + Phosphate  (cytosol)
   Genes: WP_006890083.1

7. Phosphatidylserine syntase (n-C12:0), EC 2.7.8.8
   CDP-1,2-didodecanoylglycerol + L-Serine → CMP + H+ + Phosphatidylserine (didodecanoyl, n-C12:0)  (cytosol)
   Genes: WP_006889259.1 or WP_006893466.1

8. Phosphatidylserine decarboxylase (n-C12:0), EC 4.1.1.65
   H+ + Phosphatidylserine (didodecanoyl, n-C12:0) → CO2 + Phosphatidylethanolamine (didodecanoyl, n-C12:0)  (cytosol)
   Genes: WP_006890014.1

9. Phosphatidate phosphatase (n-C12:0)
   H2O + 1,2-didodecanoyl-sn-glycerol 3-phosphate → 1,2-Diacyl-sn-glycerol (didodecanoyl, n-C12:0) + Phosphate  (cytosol)

10. Diacylglycerol kinase (n-C12:0)
   1,2-Diacyl-sn-glycerol (didodecanoyl, n-C12:0) + ATP → ADP + H+ + 1,2-didodecanoyl-sn-glycerol 3-phosphate  (cytosol)
   Genes: WP_006891882.1

11. Acylphosphatase (C12:0)
   Dodecanoly-phosphate (n-C12:0) + H2O → Dodecanoate (n-C12:0) + 2 H+ + Phosphate  (cytosol)
   Genes: WP_006893409.1

12. 2-acyl-glycerophospho-ethanolamine acyltransferase (n-C12:0)
   2-Acyl-sn-glycero-3-phosphoethanolamine (n-C12:0) + ATP + Dodecanoate (n-C12:0) → AMP + Phosphatidylethanolamine (didodecanoyl, n-C12:0) + Diphosphate  (cytosol)
   Genes: WP_006893058.1

13. 2-acyl-glycerophospho-glycerol acyltransferase (n-C12:0)
   2-Acyl-sn-glycero-3-phosphoglycerol (n-C12:0) + ATP + Dodecanoate (n-C12:0) → AMP + Phosphatidylglycerol (didodecanoyl, n-C12:0) + Diphosphate  (cytosol)
   Genes: WP_006893058.1

14. Acyl-(acyl carrier protein):phosphate acyltransferase (C14:0)
   H+ + Myristoyl-ACP (n-C14:0ACP) + Phosphate → Acyl carrier protein + Tetradecanoyl-phosphate (n-C14:0)  (cytosol)
   Genes: WP_006890000.1 or (WP_006890000.1 and WP_006890004.1)

15. Acyl-phosphate:glycerol-3-phosphate acyltransferase (C14:0)
   Glycerol 3-phosphate + Tetradecanoyl-phosphate (n-C14:0) → 1-tetradecanoyl-sn-glycerol 3-phosphate + H+ + Phosphate  (cytosol)
   Genes: WP_006890756.1

16. 1-tetradecanoyl-sn-glycerol 3-phosphate O-acyltransferase (n-C14:0), EC 2.3.1.51
   1-tetradecanoyl-sn-glycerol 3-phosphate + Myristoyl-ACP (n-C14:0ACP) → Acyl carrier protein + 1,2-ditetradecanoyl-sn-glycerol 3-phosphate  (cytosol)
   Genes: WP_006893191.1 or WP_006893465.1

17. CDP-diacylglycerol synthetase (n-C14:0), EC 2.7.7.41
   CTP + H+ + 1,2-ditetradecanoyl-sn-glycerol 3-phosphate → CDP-1,2-ditetradecanoylglycerol + Diphosphate  (cytosol)
   Genes: WP_006889949.1

18. Phosphatidylglycerol synthase (n-C14:0)
   CDP-1,2-ditetradecanoylglycerol + Glycerol 3-phosphate → CMP + H+ + Phosphatidylglycerophosphate (ditetradecanoyl, n-C14:0)  (cytosol)
   Genes: WP_006889935.1

19. Phosphatidylglycerol phosphate phosphatase (n-C14:0)
   H2O + Phosphatidylglycerophosphate (ditetradecanoyl, n-C14:0) → Phosphatidylglycerol (ditetradecanoyl, n-C14:0) + Phosphate  (cytosol)
   Genes: WP_006890083.1

20. Phosphatidate phosphatase (n-C14:0)
   H2O + 1,2-ditetradecanoyl-sn-glycerol 3-phosphate → 1,2-Diacyl-sn-glycerol (ditetradecanoyl, n-C14:0) + Phosphate  (cytosol)

21. Diacylglycerol kinase (n-C14:0)
   1,2-Diacyl-sn-glycerol (ditetradecanoyl, n-C14:0) + ATP → ADP + H+ + 1,2-ditetradecanoyl-sn-glycerol 3-phosphate  (cytosol)
   Genes: WP_006891882.1

22. Acylphosphatase (C14:0)
   H2O + Tetradecanoyl-phosphate (n-C14:0) → 2 H+ + Phosphate + Tetradecanoate (n-C14:0)  (cytosol)
   Genes: WP_006893409.1

23. 2-acyl-glycerophospho-ethanolamine acyltransferase (n-C14:0)
   2-Acyl-sn-glycero-3-phosphoethanolamine (n-C14:0) + ATP + Tetradecanoate (n-C14:0) → AMP + Phosphatidylethanolamine (ditetradecanoyl, n-C14:0) + Diphosphate  (cytosol)
   Genes: WP_006893058.1

24. 2-acyl-glycerophospho-glycerol acyltransferase (n-C14:0)
   2-Acyl-sn-glycero-3-phosphoglycerol (n-C14:0) + ATP + Tetradecanoate (n-C14:0) → AMP + Phosphatidylglycerol (ditetradecanoyl, n-C14:0) + Diphosphate  (cytosol)
   Genes: WP_006893058.1

25. Acyl-(acyl carrier protein):phosphate acyltransferase (C14:1)
   H+ + Phosphate + Cis-tetradec-7-enoyl-[acyl-carrier protein] (n-C14:1) → Acyl carrier protein + Tetradecanoyl-phosphate (n-C14:1)  (cytosol)
   Genes: WP_006890000.1 or (WP_006890000.1 and WP_006890004.1)

26. Acyl-phosphate:glycerol-3-phosphate acyltransferase (C14:1)
   Glycerol 3-phosphate + Tetradecanoyl-phosphate (n-C14:1) → 1-tetradec-7-enoyl-sn-glycerol 3-phosphate + H+ + Phosphate  (cytosol)
   Genes: WP_006890756.1

27. 1-tetradec-7-enoyl-sn-glycerol 3-phosphate O-acyltransferase (n-C14:1), EC 2.3.1.51
   1-tetradec-7-enoyl-sn-glycerol 3-phosphate + Cis-tetradec-7-enoyl-[acyl-carrier protein] (n-C14:1) → Acyl carrier protein + 1,2-ditetradec-7-enoyl-sn-glycerol 3-phosphate  (cytosol)
   Genes: WP_006893191.1

28. CDP-diacylglycerol synthetase (n-C14:1), EC 2.7.7.41
   CTP + H+ + 1,2-ditetradec-7-enoyl-sn-glycerol 3-phosphate → CDP-1,2-ditetradec-7-enoylglycerol + Diphosphate  (cytosol)
   Genes: WP_006889949.1

29. Phosphatidylglycerol synthase (n-C14:1)
   CDP-1,2-ditetradec-7-enoylglycerol + Glycerol 3-phosphate → CMP + H+ + Phosphatidylglycerophosphate (ditetradec-7-enoyl, n-C14:1)  (cytosol)
   Genes: WP_006889935.1

30. Phosphatidylglycerol phosphate phosphatase (n-C14:1)
   H2O + Phosphatidylglycerophosphate (ditetradec-7-enoyl, n-C14:1) → Phosphatidylglycerol (ditetradec-7-enoyl, n-C14:1) + Phosphate  (cytosol)
   Genes: WP_006890083.1

31. Phosphatidate phosphatase (n-C14:1)
   H2O + 1,2-ditetradec-7-enoyl-sn-glycerol 3-phosphate → 1,2-Diacyl-sn-glycerol (ditetradec-7-enoyl, n-C14:1) + Phosphate  (cytosol)

32. Diacylglycerol kinase (n-C14:1)
   1,2-Diacyl-sn-glycerol (ditetradec-7-enoyl, n-C14:1) + ATP → ADP + H+ + 1,2-ditetradec-7-enoyl-sn-glycerol 3-phosphate  (cytosol)
   Genes: WP_006891882.1

33. Acylphosphatase (C14:1)
   H2O + Tetradecanoyl-phosphate (n-C14:1) → 2 H+ + Phosphate + Tetradecenoate (n-C14:1)  (cytosol)
   Genes: WP_006893409.1

34. 2-acyl-glycerophospho-ethanolamine acyltransferase (n-C14:1)
   2-Acyl-sn-glycero-3-phosphoethanolamine (n-C14:1) + ATP + Tetradecenoate (n-C14:1) → AMP + Phosphatidylethanolamine (ditetradec-7-enoyl, n-C14:1) + Diphosphate  (cytosol)
   Genes: WP_006893058.1

35. 2-acyl-glycerophospho-glycerol acyltransferase (n-C14:1)
   2-Acyl-sn-glycero-3-phosphoglycerol (n-C14:1) + ATP + Tetradecenoate (n-C14:1) → AMP + Phosphatidylglycerol (ditetradec-7-enoyl, n-C14:1) + Diphosphate  (cytosol)
   Genes: WP_006893058.1

36. Acyl-(acyl carrier protein):phosphate acyltransferase (C16:0)
   H+ + Palmitoyl-ACP (n-C16:0ACP) + Phosphate → Acyl carrier protein + Hexadecanoyl-phosphate (n-C16:0)  (cytosol)
   Genes: WP_006890000.1 or (WP_006890000.1 and WP_006890004.1)

37. Acyl-phosphate:glycerol-3-phosphate acyltransferase (C16:0)
   Glycerol 3-phosphate + Hexadecanoyl-phosphate (n-C16:0) → 1-hexadecanoyl-sn-glycerol 3-phosphate + H+ + Phosphate  (cytosol)
   Genes: WP_006890756.1

38. 1-hexadecanoyl-sn-glycerol 3-phosphate O-acyltransferase (n-C16:0), EC 2.3.1.51
   1-hexadecanoyl-sn-glycerol 3-phosphate + Palmitoyl-ACP (n-C16:0ACP) → Acyl carrier protein + 1,2-dihexadecanoyl-sn-glycerol 3-phosphate  (cytosol)
   Genes: WP_006893191.1 or WP_006893465.1 or WP_081466882.1

39. CDP-diacylglycerol synthetase (n-C16:0), EC 2.7.7.41
   CTP + H+ + 1,2-dihexadecanoyl-sn-glycerol 3-phosphate → CDP-1,2-dihexadecanoylglycerol + Diphosphate  (cytosol)
   Genes: WP_006889949.1

40. CDPPT160
   CDP-1,2-dihexadecanoylglycerol + Myo-Inositol → CMP + H+ + Phosphatidyl 1D myo inositol  (cytosol)

41. Phosphatidylglycerol synthase (n-C16:0), EC 2.7.8.5
   CDP-1,2-dihexadecanoylglycerol + Glycerol 3-phosphate → CMP + H+ + Phosphatidylglycerophosphate (dihexadecanoyl, n-C16:0)  (cytosol)
   Genes: WP_006889935.1

42. Phosphatidylglycerol phosphate phosphatase (n-C16:0), EC 3.1.3.27
   H2O + Phosphatidylglycerophosphate (dihexadecanoyl, n-C16:0) → Phosphatidylglycerol (dihexadecanoyl, n-C16:0) + Phosphate  (cytosol)
   Genes: WP_006890083.1

43. Phosphatidylserine syntase (n-C16:0), EC 2.7.8.8
   CDP-1,2-dihexadecanoylglycerol + L-Serine → CMP + H+ + Phosphatidylserine (dihexadecanoyl, n-C16:0)  (cytosol)
   Genes: WP_006889259.1 or WP_006893466.1

44. Phosphatidylserine decarboxylase (n-C16:0), EC 4.1.1.65
   H+ + Phosphatidylserine (dihexadecanoyl, n-C16:0) → CO2 + Phosphatidylethanolamine (dihexadecanoyl, n-C16:0)  (cytosol)
   Genes: WP_006890014.1

45. Phosphatidate phosphatase (n-C16:0), EC 3.1.3.4
   H2O + 1,2-dihexadecanoyl-sn-glycerol 3-phosphate → 1,2-Diacyl-sn-glycerol (dihexadecanoyl, n-C16:0) + Phosphate  (cytosol)
   Genes: WP_006889676.1

46. Diacylglycerol kinase (n-C16:0), EC 2.7.1.107
   1,2-Diacyl-sn-glycerol (dihexadecanoyl, n-C16:0) + ATP → ADP + H+ + 1,2-dihexadecanoyl-sn-glycerol 3-phosphate  (cytosol)
   Genes: WP_006891882.1

47. Acylphosphatase (C16:0)
   H2O + Hexadecanoyl-phosphate (n-C16:0) → 2 H+ + Hexadecanoate (n-C16:0) + Phosphate  (cytosol)
   Genes: WP_006893409.1

48. 2-acyl-glycerophospho-ethanolamine acyltransferase (n-C16:0), EC 2.3.1.40
   2-Acyl-sn-glycero-3-phosphoethanolamine (n-C16:0) + ATP + Hexadecanoate (n-C16:0) → AMP + Phosphatidylethanolamine (dihexadecanoyl, n-C16:0) + Diphosphate  (cytosol)
   Genes: WP_006893058.1

49. 2-acyl-glycerophospho-glycerol acyltransferase (n-C16:0)
   2-Acyl-sn-glycero-3-phosphoglycerol (n-C16:0) + ATP + Hexadecanoate (n-C16:0) → AMP + Phosphatidylglycerol (dihexadecanoyl, n-C16:0) + Diphosphate  (cytosol)
   Genes: WP_006893058.1

50. Acyl-(acyl carrier protein):phosphate acyltransferase (C16:1)
   H+ + Cis-hexadec-9-enoyl-[acyl-carrier protein] (n-C16:1) + Phosphate → Acyl carrier protein + Hexadecanoyl-phosphate (n-C16:1)  (cytosol)
   Genes: WP_006890000.1 or (WP_006890000.1 and WP_006890004.1)

51. Acyl-phosphate:glycerol-3-phosphate acyltransferase (C16:1)
   Glycerol 3-phosphate + Hexadecanoyl-phosphate (n-C16:1) → 1-hexadec-9-enoyl-sn-glycerol 3-phosphate + H+ + Phosphate  (cytosol)
   Genes: WP_006890756.1

52. 1-hexadec-7-enoyl-sn-glycerol 3-phosphate O-acyltransferase (n-C16:1), EC 2.3.1.51
   1-hexadec-9-enoyl-sn-glycerol 3-phosphate + Cis-hexadec-9-enoyl-[acyl-carrier protein] (n-C16:1) → Acyl carrier protein + 1,2-dihexadec-9-enoyl-sn-glycerol 3-phosphate  (cytosol)
   Genes: WP_006893191.1 or WP_006893465.1

53. CDP-diacylglycerol synthetase (n-C16:1), EC 2.7.7.41
   CTP + H+ + 1,2-dihexadec-9-enoyl-sn-glycerol 3-phosphate → CDP-1,2-dihexadec-9-enoylglycerol + Diphosphate  (cytosol)
   Genes: WP_006889949.1

54. Phosphatidylglycerol synthase (n-C16:1), EC 2.7.8.5
   CDP-1,2-dihexadec-9-enoylglycerol + Glycerol 3-phosphate → CMP + H+ + Phosphatidylglycerophosphate (dihexadec-9-enoyl, n-C16:1)  (cytosol)
   Genes: WP_006889935.1

55. Phosphatidylglycerol phosphate phosphatase (n-C16:1), EC 3.1.3.27
   H2O + Phosphatidylglycerophosphate (dihexadec-9-enoyl, n-C16:1) → Phosphatidylglycerol (dihexadec-9-enoyl, n-C16:1) + Phosphate  (cytosol)
   Genes: WP_006890083.1

56. Phosphatidylserine syntase (n-C16:1), EC 2.7.8.8
   CDP-1,2-dihexadec-9-enoylglycerol + L-Serine → CMP + H+ + Phosphatidylserine (dihexadec-9-enoyl, n-C16:1)  (cytosol)
   Genes: WP_006889259.1 or WP_006893466.1

57. Phosphatidylserine decarboxylase (n-C16:1), EC 4.1.1.65
   H+ + Phosphatidylserine (dihexadec-9-enoyl, n-C16:1) → CO2 + Phosphatidylethanolamine (dihexadec-9enoyl, n-C16:1)  (cytosol)
   Genes: WP_006890014.1

58. Phosphatidate phosphatase (n-C16:1)
   H2O + 1,2-dihexadec-9-enoyl-sn-glycerol 3-phosphate → 1,2-Diacyl-sn-glycerol (dihexadec-9-enoyl, n-C16:1) + Phosphate  (cytosol)

59. Diacylglycerol kinase (n-C16:1)
   1,2-Diacyl-sn-glycerol (dihexadec-9-enoyl, n-C16:1) + ATP → ADP + H+ + 1,2-dihexadec-9-enoyl-sn-glycerol 3-phosphate  (cytosol)
   Genes: WP_006891882.1

60. Acylphosphatase (C16:1)
   H2O + Hexadecanoyl-phosphate (n-C16:1) → 2 H+ + Hexadecenoate (n-C16:1) + Phosphate  (cytosol)
   Genes: WP_006893409.1

61. 2-acyl-glycerophospho-ethanolamine acyltransferase (n-C16:1)
   2-Acyl-sn-glycero-3-phosphoethanolamine (n-C16:1) + ATP + Hexadecenoate (n-C16:1) → AMP + Phosphatidylethanolamine (dihexadec-9enoyl, n-C16:1) + Diphosphate  (cytosol)
   Genes: WP_006893058.1

62. 2-acyl-glycerophospho-glycerol acyltransferase (n-C16:1)
   2-Acyl-sn-glycero-3-phosphoglycerol (n-C16:1) + ATP + Hexadecenoate (n-C16:1) → AMP + Phosphatidylglycerol (dihexadec-9-enoyl, n-C16:1) + Diphosphate  (cytosol)
   Genes: WP_006893058.1

63. Acyl-(acyl carrier protein):phosphate acyltransferase (C18:0)
   H+ + Octadecanoyl-ACP (n-C18:0ACP) + Phosphate → Acyl carrier protein + Octadecanoyl-phosphate (n-C18:0)  (cytosol)
   Genes: WP_006890000.1 or (WP_006890000.1 and WP_006890004.1)

64. Acyl-phosphate:glycerol-3-phosphate acyltransferase (C18:0)
   Glycerol 3-phosphate + Octadecanoyl-phosphate (n-C18:0) → 1-octadecanoyl-sn-glycerol 3-phosphate + H+ + Phosphate  (cytosol)
   Genes: WP_006890756.1

65. 1-octadecanoyl-sn-glycerol 3-phosphate O-acyltransferase (n-C18:0), EC 2.3.1.51
   1-octadecanoyl-sn-glycerol 3-phosphate + Octadecanoyl-ACP (n-C18:0ACP) → Acyl carrier protein + 1,2-dioctadecanoyl-sn-glycerol 3-phosphate  (cytosol)
   Genes: WP_006893191.1 or WP_006893465.1

66. CDP-diacylglycerol synthetase (n-C18:0), EC 2.7.7.41
   CTP + H+ + 1,2-dioctadecanoyl-sn-glycerol 3-phosphate → CDP-1,2-dioctadecanoylglycerol + Diphosphate  (cytosol)
   Genes: WP_006889949.1

67. Phosphatidylglycerol synthase (n-C18:0), EC 2.7.8.5
   CDP-1,2-dioctadecanoylglycerol + Glycerol 3-phosphate → CMP + H+ + Phosphatidylglycerophosphate (dioctadecanoyl, n-C18:0)  (cytosol)
   Genes: WP_006889935.1

68. Phosphatidylglycerol phosphate phosphatase (n-C18:0), EC 3.1.3.27
   H2O + Phosphatidylglycerophosphate (dioctadecanoyl, n-C18:0) → Phosphatidylglycerol (dioctadecanoyl, n-C18:0) + Phosphate  (cytosol)
   Genes: WP_006890083.1

69. Phosphatidylserine syntase (n-C18:0), EC 2.7.8.8
   CDP-1,2-dioctadecanoylglycerol + L-Serine → CMP + H+ + Phosphatidylserine (dioctadecanoyl, n-C18:0)  (cytosol)
   Genes: WP_006889259.1 or WP_006893466.1

70. Phosphatidylserine decarboxylase (n-C18:0), EC 4.1.1.65
   H+ + Phosphatidylserine (dioctadecanoyl, n-C18:0) → CO2 + Phosphatidylethanolamine (dioctadecanoyl, n-C18:0)  (cytosol)
   Genes: WP_006890014.1

71. Phosphatidate phosphatase (n-C18:0)
   H2O + 1,2-dioctadecanoyl-sn-glycerol 3-phosphate → 1,2-Diacyl-sn-glycerol (dioctadecanoyl, n-C18:0) + Phosphate  (cytosol)

72. Diacylglycerol kinase (n-C18:0)
   1,2-Diacyl-sn-glycerol (dioctadecanoyl, n-C18:0) + ATP → ADP + H+ + 1,2-dioctadecanoyl-sn-glycerol 3-phosphate  (cytosol)
   Genes: WP_006891882.1

73. Acylphosphatase (C18:0)
   H2O + Octadecanoyl-phosphate (n-C18:0) → 2 H+ + Octadecanoate (n-C18:0) + Phosphate  (cytosol)
   Genes: WP_006893409.1

74. 2-acyl-glycerophospho-ethanolamine acyltransferase (n-C18:0), EC 2.3.1.40
   2-Acyl-sn-glycero-3-phosphoethanolamine (n-C18:0) + ATP + Octadecanoate (n-C18:0) → AMP + Phosphatidylethanolamine (dioctadecanoyl, n-C18:0) + Diphosphate  (cytosol)
   Genes: WP_006893058.1

75. 2-acyl-glycerophospho-glycerol acyltransferase (n-C18:0)
   2-Acyl-sn-glycero-3-phosphoglycerol (n-C18:0) + ATP + Octadecanoate (n-C18:0) → AMP + Phosphatidylglycerol (dioctadecanoyl, n-C18:0) + Diphosphate  (cytosol)
   Genes: WP_006893058.1

76. Acyl-(acyl carrier protein):phosphate acyltransferase (C18:1)
   H+ + Cis-octadec-11-enoyl-[acyl-carrier protein] (n-C18:1) + Phosphate → Acyl carrier protein + Octadecanoyl-phosphate (n-C18:1)  (cytosol)
   Genes: WP_006890000.1 or (WP_006890000.1 and WP_006890004.1)

77. Acyl-phosphate:glycerol-3-phosphate acyltransferase (C18:1)
   Glycerol 3-phosphate + Octadecanoyl-phosphate (n-C18:1) → 1-octadec-11-enoyl-sn-glycerol 3-phosphate + H+ + Phosphate  (cytosol)
   Genes: WP_006890756.1

78. 1-octadec-7-enoyl-sn-glycerol 3-phosphate O-acyltransferase (n-C18:1), EC 2.3.1.51
   1-octadec-11-enoyl-sn-glycerol 3-phosphate + Cis-octadec-11-enoyl-[acyl-carrier protein] (n-C18:1) → Acyl carrier protein + 1,2-dioctadec-11-enoyl-sn-glycerol 3-phosphate  (cytosol)
   Genes: WP_006893191.1 or WP_006893465.1

79. CDP-diacylglycerol synthetase (n-C18:1), EC 2.7.7.41
   CTP + H+ + 1,2-dioctadec-11-enoyl-sn-glycerol 3-phosphate → CDP-1,2-dioctadec-11-enoylglycerol + Diphosphate  (cytosol)
   Genes: WP_006889949.1

80. Phosphatidylglycerol synthase (n-C18:1), EC 2.7.8.5
   CDP-1,2-dioctadec-11-enoylglycerol + Glycerol 3-phosphate → CMP + H+ + Phosphatidylglycerophosphate (dioctadec-11-enoyl, n-C18:1)  (cytosol)
   Genes: WP_006889935.1

81. Phosphatidylglycerol phosphate phosphatase (n-C18:1), EC 3.1.3.27
   H2O + Phosphatidylglycerophosphate (dioctadec-11-enoyl, n-C18:1) → Phosphatidylglycerol (dioctadec-11-enoyl, n-C18:1) + Phosphate  (cytosol)
   Genes: WP_006890083.1

82. Phosphatidylserine syntase (n-C18:1), EC 2.7.8.8
   CDP-1,2-dioctadec-11-enoylglycerol + L-Serine → CMP + H+ + Phosphatidylserine (dioctadec-11-enoyl, n-C18:1)  (cytosol)
   Genes: WP_006889259.1 or WP_006893466.1

83. Phosphatidylserine decarboxylase (n-C18:1), EC 4.1.1.65
   H+ + Phosphatidylserine (dioctadec-11-enoyl, n-C18:1) → CO2 + Phosphatidylethanolamine (dioctadec-11-enoyl, n-C18:1)  (cytosol)
   Genes: WP_006890014.1

84. Phosphatidate phosphatase (n-C18:1)
   H2O + 1,2-dioctadec-11-enoyl-sn-glycerol 3-phosphate → 1,2-Diacyl-sn-glycerol (dioctadec-11-enoyl, n-C18:1) + Phosphate  (cytosol)

85. Diacylglycerol kinase (n-C18:1)
   1,2-Diacyl-sn-glycerol (dioctadec-11-enoyl, n-C18:1) + ATP → ADP + H+ + 1,2-dioctadec-11-enoyl-sn-glycerol 3-phosphate  (cytosol)
   Genes: WP_006891882.1

86. Acylphosphatase (C18:1)
   H2O + Octadecanoyl-phosphate (n-C18:1) → 2 H+ + Octadecenoate (n-C18:1) + Phosphate  (cytosol)
   Genes: WP_006893409.1

87. 2-acyl-glycerophospho-ethanolamine acyltransferase (n-C18:1)
   2-Acyl-sn-glycero-3-phosphoethanolamine (n-C18:1) + ATP + Octadecenoate (n-C18:1) → AMP + Phosphatidylethanolamine (dioctadec-11-enoyl, n-C18:1) + Diphosphate  (cytosol)
   Genes: WP_006893058.1

88. 2-acyl-glycerophospho-glycerol acyltransferase (n-C18:1)
   2-Acyl-sn-glycero-3-phosphoglycerol (n-C18:1) + ATP + Octadecenoate (n-C18:1) → AMP + Phosphatidylglycerol (dioctadec-11-enoyl, n-C18:1) + Diphosphate  (cytosol)
   Genes: WP_006893058.1

89. Glycerophosphodiester phosphodiesterase (Glycerophosphoglycerol), EC 3.1.4.46
   Glycerophosphoglycerol + H2O → Glycerol + Glycerol 3-phosphate + H+  (cytosol)
   Genes: WP_006893163.1

90. Glycerol-3-phosphate dehydrogenase (NAD), EC 1.1.1.94
   Glycerol 3-phosphate + NAD+ ⇌ Dihydroxyacetone phosphate + H+ + NADH  (cytosol)
   Genes: WP_006893146.1

91. Glycerol-3-phosphate dehydrogenase (NADP), EC 1.1.1.94
   Dihydroxyacetone phosphate + H+ + NADPH → Glycerol 3-phosphate + NADP+  (cytosol)
   Genes: WP_006891779.1

92. Glycerol 3 phosphate dehydrogenase  menaquinone 7
   Glycerol 3-phosphate + Menaquinone 7 → Dihydroxyacetone phosphate + Menaquinol 7  (cytosol)
   Genes: WP_006893162.1

93. Lysophospholipase L2 (2-acylglycerophosphoethanolamine, n-C12:0)
   2-Acyl-sn-glycero-3-phosphoethanolamine (n-C12:0) + H2O → Dodecanoate (n-C12:0) + Sn-Glycero-3-phosphoethanolamine + H+  (cytosol)

94. Glycerophosphodiester phosphodiesterase (Glycerophosphoethanolamine), EC 3.1.4.46
   Sn-Glycero-3-phosphoethanolamine + H2O → Ethanolamine + Glycerol 3-phosphate + H+  (cytosol)
   Genes: WP_006893163.1

95. Lysophospholipase L2 (2-acylglycerophosphoethanolamine, n-C16:0), EC 3.1.1.5
   2-Acyl-sn-glycero-3-phosphoethanolamine (n-C16:0) + H2O → Sn-Glycero-3-phosphoethanolamine + H+ + Hexadecanoate (n-C16:0)  (cytosol)

96. Lysophospholipase L2 (2-acylglycerophosphoethanolamine, n-C16:1)
   2-Acyl-sn-glycero-3-phosphoethanolamine (n-C16:1) + H2O → Sn-Glycero-3-phosphoethanolamine + H+ + Hexadecenoate (n-C16:1)  (cytosol)

97. Lysophospholipase L2 (2-acylglycerophosphoethanolamine, n-C18:0), EC 3.1.1.5
   2-Acyl-sn-glycero-3-phosphoethanolamine (n-C18:0) + H2O → Sn-Glycero-3-phosphoethanolamine + H+ + Octadecanoate (n-C18:0)  (cytosol)

98. Lysophospholipase L2 (2-acylglycerophosphoethanolamine, n-C18:1)
   2-Acyl-sn-glycero-3-phosphoethanolamine (n-C18:1) + H2O → Sn-Glycero-3-phosphoethanolamine + H+ + Octadecenoate (n-C18:1)  (cytosol)

99. Phosphatidylglycerol phosphate phosphatase (periplasm, n-C14:0), EC 3.1.3.27
   H2O + Phosphatidylglycerophosphate (didodecanoyl, n-C12:0) → Phosphatidylglycerol (didodecanoyl, n-C12:0) + Phosphate  (periplasm)
   Genes: WP_006890083.1

100. Phospholipase A1 (phosphatidylglycerol, n-C12:0) (periplasm)
   H2O + Phosphatidylglycerol (didodecanoyl, n-C12:0) → 2-Acyl-sn-glycero-3-phosphoglycerol (n-C12:0) + Dodecanoate (n-C12:0) + H+  (periplasm)

101. Phospholipase A2 (phosphatidylglycerol, n-C12:0) (periplasm)
   H2O + Phosphatidylglycerol (didodecanoyl, n-C12:0) → 1-Acyl-sn-glycero-3-phosphoglycerol (n-C12:0) + Dodecanoate (n-C12:0) + H+  (periplasm)

102. Lysophospholipase L1 (2-acylglycerophosphoglycerol, n-C12:0) (periplasm)
   1-Acyl-sn-glycero-3-phosphoglycerol (n-C12:0) + H2O → Dodecanoate (n-C12:0) + Glycerophosphoglycerol + H+  (periplasm)
   Genes: WP_006891710.1

103. Phosphatidylglycerol phosphate phosphatase (periplasm, n-C14:0)
   H2O + Phosphatidylglycerophosphate (ditetradecanoyl, n-C14:0) → Phosphatidylglycerol (ditetradecanoyl, n-C14:0) + Phosphate  (periplasm)
   Genes: WP_006890083.1

104. Phospholipase A1 (phosphatidylglycerol, n-C14:0) (periplasm)
   H2O + Phosphatidylglycerol (ditetradecanoyl, n-C14:0) → 2-Acyl-sn-glycero-3-phosphoglycerol (n-C14:0) + H+ + Tetradecanoate (n-C14:0)  (periplasm)

105. Phospholipase A2 (phosphatidylglycerol, n-C14:0) (periplasm)
   H2O + Phosphatidylglycerol (ditetradecanoyl, n-C14:0) → 1-Acyl-sn-glycero-3-phosphoglycerol (n-C14:0) + H+ + Tetradecanoate (n-C14:0)  (periplasm)

106. Lysophospholipase L1 (2-acylglycerophosphoglycerol, n-C14:0) (periplasm)
   1-Acyl-sn-glycero-3-phosphoglycerol (n-C14:0) + H2O → Glycerophosphoglycerol + H+ + Tetradecanoate (n-C14:0)  (periplasm)
   Genes: WP_006891710.1

107. Phosphatidylglycerol phosphate phosphatase (periplasm, n-C14:1)
   H2O + Phosphatidylglycerophosphate (ditetradec-7-enoyl, n-C14:1) → Phosphatidylglycerol (ditetradec-7-enoyl, n-C14:1) + Phosphate  (periplasm)
   Genes: WP_006890083.1

108. Phospholipase A1 (phosphatidylglycerol, n-C14:1) (periplasm)
   H2O + Phosphatidylglycerol (ditetradec-7-enoyl, n-C14:1) → 2-Acyl-sn-glycero-3-phosphoglycerol (n-C14:1) + H+ + Tetradecenoate (n-C14:1)  (periplasm)

109. Phospholipase A2 (phosphatidylglycerol, n-C14:1) (periplasm)
   H2O + Phosphatidylglycerol (ditetradec-7-enoyl, n-C14:1) → 1-Acyl-sn-glycero-3-phosphoglycerol (n-C14:1) + H+ + Tetradecenoate (n-C14:1)  (periplasm)

110. Lysophospholipase L1 (2-acylglycerophosphoglycerol, n-C14:1) (periplasm)
   1-Acyl-sn-glycero-3-phosphoglycerol (n-C14:1) + H2O → Glycerophosphoglycerol + H+ + Tetradecenoate (n-C14:1)  (periplasm)
   Genes: WP_006891710.1

111. Phosphatidylglycerol phosphate phosphatase (periplasm, n-C16:0), EC 3.1.3.27
   H2O + Phosphatidylglycerophosphate (dihexadecanoyl, n-C16:0) → Phosphatidylglycerol (dihexadecanoyl, n-C16:0) + Phosphate  (periplasm)
   Genes: WP_006890083.1

112. Phospholipase A1 (phosphatidylglycerol, n-C16:0) (periplasm)
   H2O + Phosphatidylglycerol (dihexadecanoyl, n-C16:0) → 2-Acyl-sn-glycero-3-phosphoglycerol (n-C16:0) + H+ + Hexadecanoate (n-C16:0)  (periplasm)

113. Phospholipase A2 (phosphatidylglycerol, n-C16:0) (periplasm)
   H2O + Phosphatidylglycerol (dihexadecanoyl, n-C16:0) → 1-Acyl-sn-glycero-3-phosphoglycerol (n-C16:0) + H+ + Hexadecanoate (n-C16:0)  (periplasm)

114. Lysophospholipase L1 (2-acylglycerophosphoglycerol, n-C16:0) (periplasm)
   1-Acyl-sn-glycero-3-phosphoglycerol (n-C16:0) + H2O → Glycerophosphoglycerol + H+ + Hexadecanoate (n-C16:0)  (periplasm)
   Genes: WP_006891710.1

115. Phosphatidylglycerol phosphate phosphatase (periplasm, n-C16:1), EC 3.1.3.27
   H2O + Phosphatidylglycerophosphate (dihexadec-9-enoyl, n-C16:1) → Phosphatidylglycerol (dihexadec-9-enoyl, n-C16:1) + Phosphate  (periplasm)
   Genes: WP_006890083.1

116. Phospholipase A1 (phosphatidylglycerol, n-C16:1) (periplasm)
   H2O + Phosphatidylglycerol (dihexadec-9-enoyl, n-C16:1) → 2-Acyl-sn-glycero-3-phosphoglycerol (n-C16:1) + H+ + Hexadecenoate (n-C16:1)  (periplasm)

117. Phospholipase A2 (phosphatidylglycerol, n-C16:1) (periplasm)
   H2O + Phosphatidylglycerol (dihexadec-9-enoyl, n-C16:1) → 1-Acyl-sn-glycero-3-phosphoglycerol (n-C16:1) + H+ + Hexadecenoate (n-C16:1)  (periplasm)

118. Lysophospholipase L1 (2-acylglycerophosphoglycerol, n-C16:1) (periplasm)
   1-Acyl-sn-glycero-3-phosphoglycerol (n-C16:1) + H2O → Glycerophosphoglycerol + H+ + Hexadecenoate (n-C16:1)  (periplasm)
   Genes: WP_006891710.1

119. Phosphatidylglycerol phosphate phosphatase (periplasm, n-C18:0), EC 3.1.3.27
   H2O + Phosphatidylglycerophosphate (dioctadecanoyl, n-C18:0) → Phosphatidylglycerol (dioctadecanoyl, n-C18:0) + Phosphate  (periplasm)
   Genes: WP_006890083.1

120. Phospholipase A1 (phosphatidylglycerol, n-C18:0) (periplasm)
   H2O + Phosphatidylglycerol (dioctadecanoyl, n-C18:0) → 2-Acyl-sn-glycero-3-phosphoglycerol (n-C18:0) + H+ + Octadecanoate (n-C18:0)  (periplasm)

121. Phospholipase A2 (phosphatidylglycerol, n-C18:0) (periplasm)
   H2O + Phosphatidylglycerol (dioctadecanoyl, n-C18:0) → 1-Acyl-sn-glycero-3-phosphoglycerol (n-C18:0) + H+ + Octadecanoate (n-C18:0)  (periplasm)

122. Lysophospholipase L1 (2-acylglycerophosphoglycerol, n-C18:0) (periplasm)
   1-Acyl-sn-glycero-3-phosphoglycerol (n-C18:0) + H2O → Glycerophosphoglycerol + H+ + Octadecanoate (n-C18:0)  (periplasm)
   Genes: WP_006891710.1

123. Phosphatidylglycerol phosphate phosphatase (periplasm, n-C18:1), EC 3.1.3.27
   H2O + Phosphatidylglycerophosphate (dioctadec-11-enoyl, n-C18:1) → Phosphatidylglycerol (dioctadec-11-enoyl, n-C18:1) + Phosphate  (periplasm)
   Genes: WP_006890083.1

124. Phospholipase A1 (phosphatidylglycerol, n-C18:1) (periplasm)
   H2O + Phosphatidylglycerol (dioctadec-11-enoyl, n-C18:1) → 2-Acyl-sn-glycero-3-phosphoglycerol (n-C18:1) + H+ + Octadecenoate (n-C18:1)  (periplasm)

125. Phospholipase A2 (phosphatidylglycerol, n-C18:1) (periplasm)
   H2O + Phosphatidylglycerol (dioctadec-11-enoyl, n-C18:1) → 1-Acyl-sn-glycero-3-phosphoglycerol (n-C18:1) + H+ + Octadecenoate (n-C18:1)  (periplasm)

126. Lysophospholipase L1 (2-acylglycerophosphoglycerol, n-C18:1) (periplasm)
   1-Acyl-sn-glycero-3-phosphoglycerol (n-C18:1) + H2O → Glycerophosphoglycerol + H+ + Octadecenoate (n-C18:1)  (periplasm)
   Genes: WP_006891710.1

127. Phospholipase A1 (phosphatidylethanolamine, n-C12:0) (periplasm)
   H2O + Phosphatidylethanolamine (didodecanoyl, n-C12:0) → 2-Acyl-sn-glycero-3-phosphoethanolamine (n-C12:0) + Dodecanoate (n-C12:0) + H+  (periplasm)

128. Phospholipase A1 (phosphatidylethanolamine, n-C14:0) (periplasm)
   H2O + Phosphatidylethanolamine (ditetradecanoyl, n-C14:0) → 2-Acyl-sn-glycero-3-phosphoethanolamine (n-C14:0) + H+ + Tetradecanoate (n-C14:0)  (periplasm)

129. Phospholipase A1 (phosphatidylethanolamine, n-C14:1) (periplasm)
   H2O + Phosphatidylethanolamine (ditetradec-7-enoyl, n-C14:1) → 2-Acyl-sn-glycero-3-phosphoethanolamine (n-C14:1) + H+ + Tetradecenoate (n-C14:1)  (periplasm)

130. Phospholipase A1 (phosphatidylethanolamine, n-C16:0) (periplasm), EC 3.1.1.32
   H2O + Phosphatidylethanolamine (dihexadecanoyl, n-C16:0) → 2-Acyl-sn-glycero-3-phosphoethanolamine (n-C16:0) + H+ + Hexadecanoate (n-C16:0)  (periplasm)

131. Phospholipase A1 (phosphatidylethanolamine, n-C16:1) (periplasm)
   H2O + Phosphatidylethanolamine (dihexadec-9enoyl, n-C16:1) → 2-Acyl-sn-glycero-3-phosphoethanolamine (n-C16:1) + H+ + Hexadecenoate (n-C16:1)  (periplasm)

132. Phospholipase A1 (phosphatidylethanolamine, n-C18:0) (periplasm), EC 3.1.1.32
   H2O + Phosphatidylethanolamine (dioctadecanoyl, n-C18:0) → 2-Acyl-sn-glycero-3-phosphoethanolamine (n-C18:0) + H+ + Octadecanoate (n-C18:0)  (periplasm)

133. Phospholipase A1 (phosphatidylethanolamine, n-C18:1) (periplasm)
   H2O + Phosphatidylethanolamine (dioctadec-11-enoyl, n-C18:1) → 2-Acyl-sn-glycero-3-phosphoethanolamine (n-C18:1) + H+ + Octadecenoate (n-C18:1)  (periplasm)

134. Phospholipase A2 (phosphatidate, n-C12:0) (periplasm), EC 3.1.1.4
   H2O + 1,2-didodecanoyl-sn-glycerol 3-phosphate → 1-dodecanoyl-sn-glycerol 3-phosphate + Dodecanoate (n-C12:0) + H+  (periplasm)

135. Lysophospholipase L1 (2-acylglycerophosphotidate, n-C12:0) (periplasm), EC 3.1.1.5
   1-dodecanoyl-sn-glycerol 3-phosphate + H2O → Dodecanoate (n-C12:0) + Glycerol 3-phosphate + H+  (periplasm)
   Genes: WP_006891710.1

136. Phospholipase A2 (phosphatidate, n-C14:0) (periplasm), EC 3.1.1.4
   H2O + 1,2-ditetradecanoyl-sn-glycerol 3-phosphate → 1-tetradecanoyl-sn-glycerol 3-phosphate + H+ + Tetradecanoate (n-C14:0)  (periplasm)

137. Lysophospholipase L1 (2-acylglycerophosphotidate, n-C14:0) (periplasm), EC 3.1.1.5
   1-tetradecanoyl-sn-glycerol 3-phosphate + H2O → Glycerol 3-phosphate + H+ + Tetradecanoate (n-C14:0)  (periplasm)
   Genes: WP_006891710.1

138. Phospholipase A2 (phosphatidate, n-C14:1) (periplasm), EC 3.1.1.4
   H2O + 1,2-ditetradec-7-enoyl-sn-glycerol 3-phosphate → 1-tetradec-7-enoyl-sn-glycerol 3-phosphate + H+ + Tetradecenoate (n-C14:1)  (periplasm)

139. Lysophospholipase L1 (2-acylglycerophosphotidate, n-C14:1) (periplasm), EC 3.1.1.5
   1-tetradec-7-enoyl-sn-glycerol 3-phosphate + H2O → Glycerol 3-phosphate + H+ + Tetradecenoate (n-C14:1)  (periplasm)
   Genes: WP_006891710.1

140. Phospholipase A2 (phosphatidate, n-C16:0) (periplasm), EC 3.1.1.4
   H2O + 1,2-dihexadecanoyl-sn-glycerol 3-phosphate → 1-hexadecanoyl-sn-glycerol 3-phosphate + H+ + Hexadecanoate (n-C16:0)  (periplasm)

141. Lysophospholipase L1 (2-acylglycerophosphotidate, n-C16:0) (periplasm), EC 3.1.1.5
   1-hexadecanoyl-sn-glycerol 3-phosphate + H2O → Glycerol 3-phosphate + H+ + Hexadecanoate (n-C16:0)  (periplasm)
   Genes: WP_006891710.1

142. Phospholipase A2 (phosphatidate, n-C16:1) (periplasm)
   H2O + 1,2-dihexadec-9-enoyl-sn-glycerol 3-phosphate → 1-hexadec-9-enoyl-sn-glycerol 3-phosphate + H+ + Hexadecenoate (n-C16:1)  (periplasm)

143. Lysophospholipase L1 (2-acylglycerophosphotidate, n-C16:1) (periplasm)
   1-hexadec-9-enoyl-sn-glycerol 3-phosphate + H2O → Glycerol 3-phosphate + H+ + Hexadecenoate (n-C16:1)  (periplasm)
   Genes: WP_006891710.1

144. Phospholipase A2 (phosphatidate, n-C18:0) (periplasm), EC 3.1.1.4
   H2O + 1,2-dioctadecanoyl-sn-glycerol 3-phosphate → 1-octadecanoyl-sn-glycerol 3-phosphate + H+ + Octadecanoate (n-C18:0)  (periplasm)

145. Lysophospholipase L1 (2-acylglycerophosphotidate, n-C18:0) (periplasm), EC 3.1.1.5
   1-octadecanoyl-sn-glycerol 3-phosphate + H2O → Glycerol 3-phosphate + H+ + Octadecanoate (n-C18:0)  (periplasm)
   Genes: WP_006891710.1

146. Phospholipase A2 (phosphatidate, n-C18:1) (periplasm)
   H2O + 1,2-dioctadec-11-enoyl-sn-glycerol 3-phosphate → 1-octadec-11-enoyl-sn-glycerol 3-phosphate + H+ + Octadecenoate (n-C18:1)  (periplasm)

147. Lysophospholipase L1 (2-acylglycerophosphotidate, n-C18:1) (periplasm)
   1-octadec-11-enoyl-sn-glycerol 3-phosphate + H2O → Glycerol 3-phosphate + H+ + Octadecenoate (n-C18:1)  (periplasm)
   Genes: WP_006891710.1